MapMan bin: Cytoskeleton organisation > microfilament network > actin-membrane compartment interaction > NET-type actin-membrane nexus protein families > actin-binding protein (NET1)
Species: Oryza brachyantha
Database: MapMan bin assignment (PLAZA 5.0)
Identifier: 20.2.5.1.1
Parent bin: Cytoskeleton organisation > microfilament network > actin-membrane compartment interaction > NET-type actin-membrane nexus protein families

Genes assigned to this bin (4):
- LOC102712619 (protein NETWORKED 1A-like)
- LOC102720360 (protein NETWORKED 1D)
- OB03G14610
- OB12G24910
